RNA biosynthesis > transcriptional regulation > transcription factor (OFP)
Secale cereale, MapMan bin assignment (PLAZA 5.0)

Identifier: 15.5.35
Parent bin: RNA biosynthesis > transcriptional regulation

Genes assigned to this bin (44):
GWHGASIY001069, GWHGASIY002335, GWHGASIY003173, GWHGASIY003610, GWHGASIY003611, GWHGASIY003891, GWHGASIY004377, GWHGASIY004378, GWHGASIY006212, GWHGASIY006213, GWHGASIY006214, GWHGASIY008720, GWHGASIY009082, GWHGASIY010052, GWHGASIY010112, GWHGASIY010159, GWHGASIY012035, GWHGASIY012036, GWHGASIY014449, GWHGASIY015236, GWHGASIY015802, GWHGASIY015882, GWHGASIY016419, GWHGASIY016779, GWHGASIY016780,
GWHGASIY017900, GWHGASIY017917, GWHGASIY019246, GWHGASIY019247, GWHGASIY019957, GWHGASIY023525, GWHGASIY023537, GWHGASIY023590, GWHGASIY025292, GWHGASIY025293, GWHGASIY025956, GWHGASIY029843, GWHGASIY032705, GWHGASIY032716, GWHGASIY035699, GWHGASIY037857, GWHGASIY037989, GWHGASIY039361, GWHGASIY039616
